Organism: Apilactobacillus kunkeei DSMZ 12361, genome GCF_019575995.1 (Bacilli); 1 of 4 orthologous groups of one pathway present.

- Hia, Type Vc autotransporter adhesin, Ata/Hia family (COG5295): K2W83_RS01135 (WP_054449649.1, 8342 aa)
Not found in this genome: FhaC (COG2831), TamB (COG2911), EstA (COG5571)

Pathway or system: Type V secretion system.
